A KEGG organism pathway
Organism: Chryseolinea soli (Prokaryotes > Bacteria > Bacteroidota > Chryseolinea)
Derived from the reference map by orthology, which does not show that the pathway is active here.

Reactions:
  sn-Glycerol 3-phosphate => 1-Acyl-sn-glycerol 3-phosphate. sn-Glycerol 3-phosphate + Acyl-CoA <=> 1-Acyl-sn-glycerol 3-phosphate + CoA (R00851, EC 2.3.1.15). Catalysed by glycerol-3-phosphate O-acyltransferase: D4L85_29850.
  1-Acyl-sn-glycerol 3-phosphate => Phosphatidate. Phosphatidate + CoA <=> 1-Acyl-sn-glycerol 3-phosphate + Acyl-CoA (R02241, EC 2.3.1.51). Catalysed by 1-acyl-sn-glycerol-3-phosphate acyltransferase: D4L85_04520, D4L85_12965.
  1-Acylglycerol => Glycerol. 1-Acylglycerol + H2O <=> Glycerol + Fatty acid (R01351, EC 3.1.1.23). Catalysed by acylglycerol lipase: D4L85_10115.
  Glycerol => sn-Glycerol 3-phosphate. ATP + Glycerol <=> ADP + sn-Glycerol 3-phosphate (R00847, EC 2.7.1.30). Catalysed by glycerol kinase: glpK (D4L85_26120).
  1,2-Diacyl-sn-glycerol => Phosphatidate. ATP + 1,2-Diacyl-sn-glycerol <=> ADP + Phosphatidate (R02240, EC 2.7.1.107). Catalysed by diacylglycerol kinase (ATP): D4L85_31160; diacylglycerol kinase (ATP): D4L85_08790.
  Digalactosyl-diacylglycerol => 1,2-Diacyl-3-beta-D-galactosyl-sn-glycerol. Digalactosyl-diacylglycerol + H2O <=> 1,2-Diacyl-3-beta-D-galactosyl-sn-glycerol + D-Galactose (R04470, EC 3.2.1.22). Catalysed by alpha-galactosidase: D4L85_00635.
  D-Glyceraldehyde <=> D-Glycerate. D-Glyceraldehyde + NAD+ + H2O <=> D-Glycerate + NADH + H+ (R01752, EC 1.2.1.3). Catalysed by aldehyde dehydrogenase (NAD+): D4L85_07705, D4L85_31480.
  D-Glycerate => 2-Phospho-D-glycerate. D-Glycerate + ATP <=> 2-Phospho-D-glycerate + ADP (R08572, EC 2.7.1.165). Catalysed by glycerate 2-kinase: D4L85_18505.
  Glycerol <=> D-Glyceraldehyde. Glycerol + NADP+ <=> D-Glyceraldehyde + NADPH + H+ (R01041, EC 1.1.1.2). Catalysed by alcohol dehydrogenase (NADP+): D4L85_22205.

The pathway described above: Glycerolipid metabolism - Chryseolinea soli
KEGG pathway chk00561
Class: Metabolism > Lipid metabolism
